# Pentose and glucuronate interconversions - Streptomyces atratus
KEGG pathway sata00040
Organism: Streptomyces atratus (Prokaryotes > Bacteria > Actinomycetota > Streptomyces)
Projected from a reference pathway through KEGG orthologs, so not all of it need apply to this organism.
Only part of this genome's gene assignments is listed here.
Class: Metabolism > Carbohydrate metabolism

Reactions:
  UDP-glucose <=> UDP-glucuronate. UDP-glucose + H2O + 2 NAD+ <=> UDP-glucuronate + 2 NADH + 2 H+ (R00286, EC 1.1.1.22). Catalysed by UDPglucose 6-dehydrogenase: C5746_16665.
  D-Xylulose <=> D-Xylulose 5-phosphate. ATP + D-Xylulose <=> ADP + D-Xylulose 5-phosphate (R01639, EC 2.7.1.17). Catalysed by xylulokinase: C5746_13445, xylB (C5746_35130).
  D-Glucose 1-phosphate => UDP-glucose. UTP + D-Glucose 1-phosphate <=> Diphosphate + UDP-glucose (R00289, EC 2.7.7.9). Catalysed by UTP--glucose-1-phosphate uridylyltransferase: galU (C5746_17520).
  L-Xylulose <=> L-Xylulose 1-phosphate. ATP + L-Xylulose <=> ADP + L-Xylulose 1-phosphate (R01902, EC 2.7.1.5). Catalysed by rhamnulokinase: C5746_41035.
  L-Xylulose <=> L-Lyxose (R01906, EC 5.3.1.-). Catalysed by L-rhamnose isomerase / sugar isomerase: rhaI (C5746_41045).
  D-Xylose <=> D-Xylulose (R01432, EC 5.3.1.5). Catalysed by xylose isomerase: xylA (C5746_35135).
  Xylitol => D-Xylose. Xylitol + Oxygen <=> D-Xylose + Hydrogen peroxide (R07152, EC 1.1.3.41). Catalysed by alditol oxidase: C5746_03840.
  2-Dehydro-3-deoxy-D-gluconate <=> (4S)-4,6-Dihydroxy-2,5-dioxohexanoate. 2-Dehydro-3-deoxy-D-gluconate + NAD+ <=> (4S)-4,6-Dihydroxy-2,5-dioxohexanoate + NADH + H+ (R01542, EC 1.1.1.127). Catalysed by 2-dehydro-3-deoxy-D-gluconate 5-dehydrogenase: C5746_07680.
  D-Ribulose 5-phosphate <=> D-Xylulose 5-phosphate (R01529, EC 5.1.3.1). Catalysed by ribulose-phosphate 3-epimerase: rpe (C5746_07790).
  D-Ribitol 5-phosphate <=> D-Ribulose 5-phosphate. D-Ribitol 5-phosphate + NADP+ <=> D-Ribulose 5-phosphate + NADPH + H+ (R01525, EC 1.1.1.405). Catalysed by ribitol-5-phosphate 2-dehydrogenase (NADP+) / D-ribitol-5-phosphate cytidylyltransferase: C5746_13975.
  D-Ribulose <=> D-Ribulose 5-phosphate. ATP + D-Ribulose <=> ADP + D-Ribulose 5-phosphate (R01526, EC 2.7.1.47). Catalysed by D-ribulokinase: C5746_14195.
  D-Ribulose 1-phosphate <=> Glycerone phosphate + Glycolaldehyde (R12696, EC 4.1.2.17). Catalysed by L-fuculose-phosphate aldolase: C5746_10115.
  L-Arabinose <=> L-Ribulose (R01761, EC 5.3.1.4). Catalysed by L-arabinose isomerase: C5746_41030.
  L-Ribulose 5-phosphate <=> D-Xylulose 5-phosphate (R05850, EC 5.1.3.4). Catalysed by L-ribulose-5-phosphate 4-epimerase: C5746_39290.
  D-Ribitol 5-phosphate <=> CDP-ribitol. CTP + D-Ribitol 5-phosphate <=> Diphosphate + CDP-ribitol (R02921, EC 2.7.7.40). Catalysed by ribitol-5-phosphate 2-dehydrogenase (NADP+) / D-ribitol-5-phosphate cytidylyltransferase: C5746_13975.
